Pathway: Non-homologous end-joining - Pyricularia grisea
KEGG pathway pgri03450
Organism: Pyricularia grisea (Eukaryotes > Fungi > Ascomycetes > Sordariomycetes)
Derived from the reference map by orthology, which does not show that the pathway is active here.
Class: Genetic Information Processing > Replication and repair

Genes:
  PgNI_03990: uncharacterized protein [K10884]
  PgNI_04627: uncharacterized protein [K10885]
  PgNI_08771: uncharacterized protein [K10887; EC 3.1.-.-]
  PgNI_09468: uncharacterized protein [K10777; EC 6.5.1.1]
  PgNI_02669: uncharacterized protein [K10777; EC 6.5.1.1]
  PgNI_04862: uncharacterized protein [K10866; EC 3.6.-.-]
  PgNI_01605: uncharacterized protein [K10865]
  PgNI_04818: uncharacterized protein [K10981; EC 2.7.7.7]
  PgNI_05988: hypothetical protein [K10981; EC 2.7.7.7]
  PgNI_00615: uncharacterized protein [K04799; EC 3.1.-.-]
